Chromatin organisation > post-translational histone modification > histone lysine methylation > class-I histone methyltransferase activities
Carica papaya, MapMan bin assignment (PLAZA 5.0)

Identifier: 12.3.3.2
Parent bin: Chromatin organisation > post-translational histone modification > histone lysine methylation
Child terms with annotated genes: Chromatin organisation > post-translational histone modification > histone lysine methylation > class-I histone methyltransferase activities > PRC2 histone methylation complex (17)

Chromatin organisation > post-translational histone modification > histone lysine methylation > class-I histone methyltransferase activities > PRC2 histone methylation complex (17):
- Cpa.g.sc1021.1
- Cpa.g.sc13.243
- Cpa.g.sc131.28
- Cpa.g.sc131.29
- Cpa.g.sc18.51
- Cpa.g.sc23.129
- Cpa.g.sc3.155
- Cpa.g.sc39.55
- Cpa.g.sc41.39
- Cpa.g.sc55.123
- Cpa.g.sc59.56
- Cpa.g.sc59.57
- Cpa.g.sc6.10
- Cpa.g.sc65.82
- Cpa.g.sc65.84
- Cpa.g.sc89.29
- Cpa.g.sc97.70
